# Cell cycle organisation > organellar DNA replication > RNA primer removal

Organism: Solanum lycopersicum
Source: MapMan bin assignment (PLAZA 5.0)

Cell cycle organisation > organellar DNA replication > RNA primer removal > plastidial RNA exonuclease (1):
- LOC101264171 (uncharacterized LOC101264171)

Identifier: 13.5.6
Parent bin: Cell cycle organisation > organellar DNA replication
Child terms with annotated genes: Cell cycle organisation > organellar DNA replication > RNA primer removal > plastidial RNA exonuclease (1)
